Ethanolamine degradation in Gordonia alkanivorans CGMCC 6845

Class: Amine and polyamine degradation. Proteins placed by automatic annotation (unreviewed entries).

Member: ethanolamine ammonia-lyase (EC 4.3.1.7). Genes: eutC (V525_18670, W9D881), eutB (V525_18665, W9DAV0), eutB (V525_12355, W9DJ27), eutC (V525_12350, W9DJI8)
  ethanolamine = acetaldehyde + NH4(+) [RHEA:15313]
